GMP biosynthesis in Flavobacterium beibuense

Class: Purine metabolism. Proteins placed by automatic annotation (unreviewed entries).

Sub-pathway: GMP from XMP (L-Gln route)
Step 1 of 1: GMP synthase (glutamine-hydrolyzing) (EC 6.3.5.2). Genes: guaA (NU09_1814, A0A444W9Y9)
  XMP + L-glutamine + ATP + H2O = GMP + L-glutamate + AMP + diphosphate + 2 H(+) [RHEA:11680]
